Fatty acid elongation in Aeromonas bestiarum
Subsystem of Aeromonas_bestiarum_S6_bc6_testmultiplegenomes (TheMEMOLab/SalmonMicrobialGenomeAtlas_SMGA), a genome-scale metabolic model of Aeromonas bestiarum. It holds 14 reactions and 9 genes.
The model file names no subsystems; reactions are grouped by the subsystem or pathway that their identifiers have in BiGG, VMH, KEGG or MetaCyc, so a group may be only a fragment of its pathway.

1. butanoyl CoA acetyl CoA C butanoyltransferase, EC 2.3.1.16, 2.3.1.9
   Acetyl-CoA + Butanoyl-CoA <-> CoA + 3-Oxohexanoyl-CoA  (cytosol)
   Genes: (Aeromonas_bestiarum_S6_bc6__testmultiplegenomes.RAST.CDS.1341 or Aeromonas_bestiarum_S6_bc6__testmultiplegenomes.RAST.CDS.1444 or Aeromonas_bestiarum_S6_bc6__testmultiplegenomes.RAST.CDS.3547) or Aeromonas_bestiarum_S6_bc6__testmultiplegenomes.RAST.CDS.1341

2. S hydroxyhexanoyl CoA NAD plus oxidoreductase, EC 1.1.1.211, 1.1.1.35
   NAD+ + (S)-3-Hydroxyhexanoyl-CoA <-> H+ + NADH + 3-Oxohexanoyl-CoA  (cytosol)
   Genes: Aeromonas_bestiarum_S6_bc6__testmultiplegenomes.RAST.CDS.1443 or Aeromonas_bestiarum_S6_bc6__testmultiplegenomes.RAST.CDS.3546

3. Palmitoyl CoA hydrolase, EC 3.1.2.2, 3.1.2.22
   H2O + Palmitoyl-CoA (n-C16:0CoA) -> H+ + CoA + Hexadecanoate (n-C16:0)  (cytosol)
   Genes: Aeromonas_bestiarum_S6_bc6__testmultiplegenomes.RAST.CDS.507

4. Octanoyl CoA acetyl CoA C acyltransferase, EC 2.3.1.16
   Acetyl-CoA + Octanoyl-CoA (n-C8:0CoA) <-> CoA + 3-Oxodecanoyl-CoA  (cytosol)
   Genes: (Aeromonas_bestiarum_S6_bc6__testmultiplegenomes.RAST.CDS.3547 or Aeromonas_bestiarum_S6_bc6__testmultiplegenomes.RAST.CDS.1444 or Aeromonas_bestiarum_S6_bc6__testmultiplegenomes.RAST.CDS.1341) or (Aeromonas_bestiarum_S6_bc6__testmultiplegenomes.RAST.CDS.1444 or Aeromonas_bestiarum_S6_bc6__testmultiplegenomes.RAST.CDS.1341 or Aeromonas_bestiarum_S6_bc6__testmultiplegenomes.RAST.CDS.3547)

5. myristoyl CoA acetylCoA C myristoyltransferase, EC 2.3.1.155, 2.3.1.16
   Acetyl-CoA + Tetradecanoyl-CoA (n-C14:0CoA) <-> CoA + 3-Oxohexadecanoyl-CoA  (cytosol)
   Genes: Aeromonas_bestiarum_S6_bc6__testmultiplegenomes.RAST.CDS.1444 or Aeromonas_bestiarum_S6_bc6__testmultiplegenomes.RAST.CDS.1341 or Aeromonas_bestiarum_S6_bc6__testmultiplegenomes.RAST.CDS.3547

6. S 3 Hydroxydodecanoyl CoA hydro lyase, EC 4.2.1.17, 4.2.1.74
   (S)-3-Hydroxydodecanoyl-CoA <-> H2O + Trans-Dodec-2-enoyl-CoA  (cytosol)
   Genes: (Aeromonas_bestiarum_S6_bc6__testmultiplegenomes.RAST.CDS.4330 or Aeromonas_bestiarum_S6_bc6__testmultiplegenomes.RAST.CDS.1025 or Aeromonas_bestiarum_S6_bc6__testmultiplegenomes.RAST.CDS.3546 or Aeromonas_bestiarum_S6_bc6__testmultiplegenomes.RAST.CDS.1443) or Aeromonas_bestiarum_S6_bc6__testmultiplegenomes.RAST.CDS.1041

7. S 3 Hydroxyhexadecanoyl CoA hydro lyase, EC 4.2.1.17, 4.2.1.74
   (S)-3-Hydroxyhexadecanoyl-CoA <-> H2O + Trans-Hexadec-2-enoyl-CoA  (cytosol)
   Genes: (Aeromonas_bestiarum_S6_bc6__testmultiplegenomes.RAST.CDS.1025 or Aeromonas_bestiarum_S6_bc6__testmultiplegenomes.RAST.CDS.4330 or Aeromonas_bestiarum_S6_bc6__testmultiplegenomes.RAST.CDS.3546 or Aeromonas_bestiarum_S6_bc6__testmultiplegenomes.RAST.CDS.1443) or Aeromonas_bestiarum_S6_bc6__testmultiplegenomes.RAST.CDS.1041

8. S 3 Hydroxytetradecanoyl CoA hydro lyase, EC 4.2.1.17, 4.2.1.74
   (S)-3-Hydroxytetradecanoyl-CoA <-> H2O + Trans-Tetradec-2-enoyl-CoA  (cytosol)
   Genes: (Aeromonas_bestiarum_S6_bc6__testmultiplegenomes.RAST.CDS.4330 or Aeromonas_bestiarum_S6_bc6__testmultiplegenomes.RAST.CDS.1025 or Aeromonas_bestiarum_S6_bc6__testmultiplegenomes.RAST.CDS.1443 or Aeromonas_bestiarum_S6_bc6__testmultiplegenomes.RAST.CDS.3546) or Aeromonas_bestiarum_S6_bc6__testmultiplegenomes.RAST.CDS.1041

9. Decanoyl CoA acetyl CoA C acyltransferase, EC 2.3.1.16
   Acetyl-CoA + Decanoyl-CoA (n-C10:0CoA) <-> CoA + 3-Oxododecanoyl-CoA  (cytosol)
   Genes: (Aeromonas_bestiarum_S6_bc6__testmultiplegenomes.RAST.CDS.1444 or Aeromonas_bestiarum_S6_bc6__testmultiplegenomes.RAST.CDS.1341 or Aeromonas_bestiarum_S6_bc6__testmultiplegenomes.RAST.CDS.3547) or (Aeromonas_bestiarum_S6_bc6__testmultiplegenomes.RAST.CDS.3547 or Aeromonas_bestiarum_S6_bc6__testmultiplegenomes.RAST.CDS.1341 or Aeromonas_bestiarum_S6_bc6__testmultiplegenomes.RAST.CDS.1444)

10. S Hydroxydecanoyl CoA hydro lyase, EC 4.2.1.17, 4.2.1.74
   (S)-3-Hydroxydecanoyl-CoA <-> H2O + Trans-Dec-2-enoyl-CoA  (cytosol)
   Genes: (Aeromonas_bestiarum_S6_bc6__testmultiplegenomes.RAST.CDS.4330 or Aeromonas_bestiarum_S6_bc6__testmultiplegenomes.RAST.CDS.1025 or Aeromonas_bestiarum_S6_bc6__testmultiplegenomes.RAST.CDS.1443 or Aeromonas_bestiarum_S6_bc6__testmultiplegenomes.RAST.CDS.3546) or Aeromonas_bestiarum_S6_bc6__testmultiplegenomes.RAST.CDS.1041

11. S Hydroxyoctanoyl CoA hydro lyase, EC 4.2.1.17, 4.2.1.74
   (S)-3-Hydroxyoctanoyl-CoA <-> H2O + Trans-Oct-2-enoyl-CoA  (cytosol)
   Genes: (Aeromonas_bestiarum_S6_bc6__testmultiplegenomes.RAST.CDS.4330 or Aeromonas_bestiarum_S6_bc6__testmultiplegenomes.RAST.CDS.1025 or Aeromonas_bestiarum_S6_bc6__testmultiplegenomes.RAST.CDS.3546 or Aeromonas_bestiarum_S6_bc6__testmultiplegenomes.RAST.CDS.1443) or Aeromonas_bestiarum_S6_bc6__testmultiplegenomes.RAST.CDS.1041

12. Hexanoyl CoA acetyl CoA C acyltransferase, EC 2.3.1.16
   Acetyl-CoA + Hexanoyl-CoA (n-C6:0CoA) <-> CoA + 3-Oxooctanoyl-CoA  (cytosol)
   Genes: Aeromonas_bestiarum_S6_bc6__testmultiplegenomes.RAST.CDS.3547 or Aeromonas_bestiarum_S6_bc6__testmultiplegenomes.RAST.CDS.1341 or Aeromonas_bestiarum_S6_bc6__testmultiplegenomes.RAST.CDS.1444

13. S Hydroxyhexanoyl CoA hydro lyase, EC 4.2.1.-, 4.2.1.17, 4.2.1.74
   (S)-3-Hydroxyhexanoyl-CoA <-> H2O + Trans-Hex-2-enoyl-CoA  (cytosol)
   Genes: Aeromonas_bestiarum_S6_bc6__testmultiplegenomes.RAST.CDS.1041 or (Aeromonas_bestiarum_S6_bc6__testmultiplegenomes.RAST.CDS.1025 or Aeromonas_bestiarum_S6_bc6__testmultiplegenomes.RAST.CDS.4330 or Aeromonas_bestiarum_S6_bc6__testmultiplegenomes.RAST.CDS.3546 or Aeromonas_bestiarum_S6_bc6__testmultiplegenomes.RAST.CDS.1443)

14. Lauroyl CoA acetyl CoA C acyltransferase, EC 2.3.1.16
   Acetyl-CoA + Dodecanoyl-CoA (n-C12:0CoA) <-> CoA + 3-Oxotetradecanoyl-CoA  (cytosol)
   Genes: (Aeromonas_bestiarum_S6_bc6__testmultiplegenomes.RAST.CDS.3547 or Aeromonas_bestiarum_S6_bc6__testmultiplegenomes.RAST.CDS.1341 or Aeromonas_bestiarum_S6_bc6__testmultiplegenomes.RAST.CDS.1444) or (Aeromonas_bestiarum_S6_bc6__testmultiplegenomes.RAST.CDS.3547 or Aeromonas_bestiarum_S6_bc6__testmultiplegenomes.RAST.CDS.1444 or Aeromonas_bestiarum_S6_bc6__testmultiplegenomes.RAST.CDS.1341)